Protoheme biosynthesis in Martinezella leucaenae

Class: Porphyrin-containing compound metabolism. Proteins placed by automatic annotation (unreviewed entries).

Sub-pathway: protoheme from protoporphyrin-IX
Step 1 of 1: protoporphyrin ferrochelatase (EC 4.98.1.1); coproporphyrin ferrochelatase (EC 4.99.1.9). Genes: hemH (GGE60_000572, A0A7W6ZPU0)
  heme b + 2 H(+) = protoporphyrin IX + Fe(2+) [RHEA:22584]
  Fe-coproporphyrin III + 2 H(+) = coproporphyrin III + Fe(2+) [RHEA:49572]
